# MFGE8
Organism: Pan troglodytes

Receptors in cell-cell communication lists:
ITGA8: listed by ConnectomeDB2025; inferred from the human pair; PMID 27092791
ITGAV: listed by ConnectomeDB2025; inferred from the human pair; PMID 17620600, 24441829
ITGB1: listed by ConnectomeDB2025; inferred from the human pair; PMID 27092791, 34041925
ITGB3: listed by ConnectomeDB2025; inferred from the human pair; PMID 24441829
ITGB5: listed by ConnectomeDB2025; inferred from the human pair; PMID 17620600